EMBL GEMs Pseudonocardia oroxyli CGMCC 4 3143: Folate Metabolism
Organism: Pseudonocardia oroxyli CGMCC 4 3143
14 reactions and 12 genes.
The model file names no subsystems; reactions are grouped by the subsystem or pathway that their identifiers have in BiGG, VMH, KEGG or MetaCyc, so a group may be only a fragment of its pathway.

1. Glycolaldehyde dehydrogenase, EC 1.2.1.21
   Glycolaldehyde + H2O + NAD+ -> Glycolate + 2 H+ + NADH  (cytosol)
   Genes: WP_093087679.1

2. 2-amino-4-hydroxy-6-hydroxymethyldihydropteridine diphosphokinase
   ATP + 2 Amino 4 hydroxy 6 hydroxymethyl 7 8 dihydropteridine -> AMP + H+ + 2 Amino 4 hydroxy 6 hydroxymethyl 7 8 dihydropteridine diphosphate  (cytosol)
   Genes: WP_093083140.1

3. Dihydropteroate synthase, EC 2.5.1.15
   4-Aminobenzoate + 2 Amino 4 hydroxy 6 hydroxymethyl 7 8 dihydropteridine diphosphate -> Dihydropteroate + Diphosphate  (cytosol)
   Genes: WP_093083146.1 or WP_093084264.1

4. Aminomethyltransferase, EC 2.1.2.10
   5-Formyltetrahydrofolate + H+ -> H2O + 5,10-Methenyltetrahydrofolate  (cytosol)
   Genes: WP_093085055.1 or WP_093089162.1 or WP_093089336.1

5. Methenyltetrahydrofolate cyclohydrolase, EC 3.5.4.9
   H2O + 5,10-Methenyltetrahydrofolate <-> 10-Formyltetrahydrofolate + H+  (cytosol)
   Genes: WP_093083290.1

6. Formyltetrahydrofolate deformylase, EC 3.5.1.10
   10-Formyltetrahydrofolate + H2O -> Formate + H+ + 5,6,7,8-Tetrahydrofolate  (cytosol)
   Genes: WP_093085030.1

7. Glycine Cleavage System, EC 2.1.2.10
   Glycine + NAD+ + 5,6,7,8-Tetrahydrofolate -> CO2 + 5,10-Methylenetetrahydrofolate + NADH + Ammonium  (cytosol)
   Genes: WP_093074698.1

8. Methylenetetrahydrofolate dehydrogenase (NADP), EC 1.5.1.5
   5,10-Methylenetetrahydrofolate + NADP+ <-> 5,10-Methenyltetrahydrofolate + NADPH  (cytosol)
   Genes: WP_093083290.1

9. Tetrahydrofolate aminomethyltransferase, EC 2.1.2.10
   H2O + 5,10-Methenyltetrahydrofolate -> 5-Formyltetrahydrofolate + H+  (cytosol)

10. 5 formethyltetrahydrofolate cyclo ligase, EC 6.3.3.2
   5-Formyltetrahydrofolate + ATP -> ADP + 5,10-Methenyltetrahydrofolate + Phosphate  (cytosol)
   Genes: WP_093085055.1

11. Methylenetetrahydrofolate dehydrogenase  NAD, EC 1.5.1.15
   5,10-Methylenetetrahydrofolate + NAD+ -> 5,10-Methenyltetrahydrofolate + NADH  (cytosol)
   Genes: WP_093083290.1

12. 5,10-methylenetetrahydrofolate reductase (NADH), EC 1.5.1.20
   2 H+ + 5,10-Methylenetetrahydrofolate + NADH -> 5-Methyltetrahydrofolate + NAD+  (cytosol)
   Genes: WP_093075692.1

13. 5,10-methylenetetrahydrofolate reductase (NADH), EC 1.5.1.20
   H+ + 5,10-Methylenetetrahydrofolate + NADH -> 5-Methyltetrahydrofolate + NAD+  (cytosol)
   Genes: WP_093075692.1

14. 5 10 methylenetetrahydrofolatereductase  NADPH, EC 1.5.1.20
   2 H+ + 5,10-Methylenetetrahydrofolate + NADPH -> 5-Methyltetrahydrofolate + NADP+  (cytosol)
   Genes: WP_093075692.1 or WP_093081314.1